DNA replication in Bacillus manliponensis

Class: Genetic information processing. Proteins placed by automatic annotation (unreviewed entries).

Member: ribonucleoside-diphosphate reductase (EC 1.17.4.1). Genes: BAMA_13295 (A0A073JZC2), BAMA_13285 (A0A073K1S6)
  a 2'-deoxyribonucleoside 5'-diphosphate + [thioredoxin]-disulfide + H2O = a ribonucleoside 5'-diphosphate + [thioredoxin]-dithiol [RHEA:23252]
